Thyroid hormone biosynthesis in Onychorhynchus coronatus

Class: Hormone biosynthesis. Proteins placed by automatic annotation (unreviewed entries).

Member: NAD(P)H oxidase (H2O2-forming) (EC 1.6.3.1). Genes: Duox2 (ONYCOR_R11910, A0A7K5ZTC9)
  NADH + O2 + H(+) = H2O2 + NAD(+) [RHEA:11264]
  NADPH + O2 + H(+) = H2O2 + NADP(+) [RHEA:11260]
